EMBL GEMs Chryseobacterium piperi CTM: Methylglyoxal Metabolism
Organism: Chryseobacterium piperi CTM
4 reactions and 5 genes.
The model file names no subsystems; reactions are grouped by the subsystem or pathway that their identifiers have in BiGG, VMH, KEGG or MetaCyc, so a group may be only a fragment of its pathway.

reaction | equation | compartment | EC | gene rule | PMID
MGSA: Methylglyoxal synthase | Dihydroxyacetone phosphate → Methylglyoxal + Phosphate | cytosol | 4.2.3.3 | WP_034681659.1 (can also be spontaneous) | -
ALR2: Aldose reductase (methylglyoxal) | H+ + Methylglyoxal + Nicotinamide adenine dinucleotide phosphate - reduced → Acetol + Nicotinamide adenine dinucleotide phosphate | cytosol | 1.1.1.- | WP_034681238.1 | -
LGTHL: Lactoylglutathione lyase | Reduced glutathione + Methylglyoxal → (R)-S-Lactoylglutathione | cytosol | 4.4.1.5 | WP_034682446.1 | -
GLYOX: Hydroxyacylglutathione hydrolase | H2O + (R)-S-Lactoylglutathione → Reduced glutathione + H+ + D-Lactate | cytosol | 3.1.2.6 | WP_034681433.1 or WP_034686091.1 | -